Organism: Nelumbo nucifera

Inferred computationally, by protein orthology, from the curated rice pathway; names of forms and residue numbers follow that pathway's proteins.

Steps in order:

Step 1: Glycerol kinase
Equation: ATP + Glycerol -> ADP + G3P
Compartment: cytosol
Enzyme or catalyst: glycerol kinase, glycerol kinase activity (EC 2.7.1.30)
Where:
  G3P = sn-glycerol 3-phosphate(2-)
  glycerol kinase = any of Homologues of FGGY family of carbohydrate kinases (LOC_OS04G55410), Homologues of FGGY family of carbohydrate kinases (LOC_OS02G08130)
  Homologues of FGGY family of carbohydrate kinases (LOC_OS04G55410) = any of NNU_26497-RA, NNU_11379-RA
  Homologues of FGGY family of carbohydrate kinases (LOC_OS02G08130) = any of NNU_14769-RA, NNU_15026-RA, NNU_15025-RA
Next: step 2

Step 2: Glycerol-3-phosphate dehydrogenase
Equation: G3P + ubiquinone -> DHAP + ubiquinol
Compartment: cytosol
Enzyme or catalyst: Homologues of glycerol-3-phosphate dehydrogenase (LOC_Os04g14790), glycerol-3-phosphate dehydrogenase (quinone) activity (EC 1.1.5.3)
Where:
  ubiquinone = ubiquinones
  DHAP = glycerone phosphate(2-)
  Homologues of glycerol-3-phosphate dehydrogenase (LOC_Os04g14790) = any of NNU_19835-RA, NNU_16912-RA

Participating genes (7): NNU_11379-RA, NNU_14769-RA, NNU_15025-RA, NNU_15026-RA, NNU_16912-RA, NNU_19835-RA, NNU_26497-RA

Name of the pathway: Glycerol degradation I
Plant Reactome R-NNU-1119321; GO: glycerol catabolic process (GO:0019563)

Parent pathway: Carbohydrate metabolism